XMP biosynthesis via de novo pathway in Micromonospora halophytica

Class: Purine metabolism. Proteins placed by automatic annotation (unreviewed entries).

Sub-pathway: XMP from IMP
Step 1 of 1: IMP dehydrogenase (EC 1.1.1.205). Genes: guaB (GA0070560_101272, A0A1C5GKV0)
  IMP + NAD(+) + H2O = XMP + NADH + H(+) [RHEA:11708]
